Clusters of the STRING functional association network
Organism: Phoenix dactylifera

Ribosomal L29 protein, and Ribosomal L18 C-terminal region: LOC103696440, LOC103702814, LOC103710460, LOC103711848, LOC103715029
Tryptophan biosynthetic process: LOC103698479, LOC103699711, LOC103703474, LOC103706010, LOC103707654, LOC103711108, LOC103712731, LOC103713292, LOC103720693, LOC103722473, LOC103723106, LOC103723128, LOC103724180, LOC103709028, LOC103698877, LOC103699176, LOC103704590
Tryptophan synthase activity: LOC103698479, LOC103703474, LOC103706010, LOC103712731, LOC103720693, LOC103698877
Anthranilate synthase activity, and Glycosyl transferase family, a/b domain: LOC103699711, LOC103713292, LOC103722473, LOC103723128, LOC103709028
Histidine metabolic process: LOC103705847, LOC103710491, LOC103712378, LOC103715947, LOC103722185, LOC103715056
Valine, leucine and isoleucine biosynthesis, and Serine racemase activity: LOC103695939, LOC103697041, LOC103698595, LOC103704268, LOC103704393, LOC103705082, LOC103705524, LOC103705628, LOC103707528, LOC103710185, LOC103712033, LOC103713706, LOC103713632, LOC103714417, LOC103715163, LOC103715203, LOC103719417, LOC103695594, LOC103704661, LOC113463456, LOC103715584
Valine, leucine and isoleucine biosynthesis: LOC103697041, LOC103698595, LOC103704268, LOC103705082, LOC103705524, LOC103707528, LOC103710185, LOC103712033, LOC103713706, LOC103714417, LOC103715203, LOC103695594, LOC103704661, LOC113463456, LOC103715584
Ammonia-lyase activity, and Acetolactate synthase activity: LOC103705524, LOC103710185, LOC103712033, LOC103713706, LOC103715203, LOC113463456
Leucine biosynthetic process: LOC103697041, LOC103714417, LOC103695594, LOC103704661, LOC103715584
Phenylalanine, tyrosine and tryptophan biosynthesis: LOC103696276, LOC103700862, LOC103702661, LOC103703479, LOC103703656, LOC103703974, LOC103708087, LOC103708400, LOC103709458, LOC103710118, LOC103711131, LOC103713500, LOC103716863, LOC103717395, LOC103717615, LOC103717694, LOC103717760, LOC103720488, LOC103721058, LOC103721727, LOC103722756, LOC103723775, LOC103724301, LOC103724257, LOC103714256, LOC103720483, LOC103722518, LOC103723441, LOC103724303, LOC103698735, LOC113462080, LOC103708962, LOC103715890
Phenylalanine, tyrosine and tryptophan biosynthesis: LOC103696276, LOC103700862, LOC103702661, LOC103703479, LOC103703656, LOC103703974, LOC103708400, LOC103709458, LOC103710118, LOC103711131, LOC103717395, LOC103717615, LOC103717694, LOC103717760, LOC103720488, LOC103721058, LOC103721727, LOC103723775, LOC103724301, LOC103724257, LOC103714256, LOC103720483, LOC103722518, LOC103723441, LOC103724303, LOC103698735, LOC103708962, LOC103715890
Aromatic amino acid biosynthesis, and Prephenate dehydrogenase (NAD+) activity: LOC103696276, LOC103700862, LOC103702661, LOC103703656, LOC103703974, LOC103708400, LOC103709458, LOC103710118, LOC103720488, LOC103721058, LOC103714256, LOC103723441, LOC103698735, LOC103708962, LOC103715890
Prephenate dehydrogenase (NAD+) activity, and Aspartate-prephenate aminotransferase activity: LOC103702661, LOC103703656, LOC103710118, LOC103698735, LOC103715890
Chorismate mutase activity, and Chorismate synthase: LOC103696276, LOC103700862, LOC103703974, LOC103708400, LOC103714256
Chorismate biosynthetic process: LOC103717395, LOC103717760, LOC103721727, LOC103723775, LOC103724301, LOC103720483
Arginine metabolic process, and Lysine biosynthesis: LOC103696155, LOC103696499, LOC103696968, LOC103697173, LOC103703976, LOC103704078, LOC103704649, LOC103704689, LOC103704941, LOC103705188, LOC103705765, LOC103706983, LOC103707101, LOC103707814, LOC103707772, LOC103708398, LOC103708575, LOC103708537, LOC103710114, LOC103711322, LOC103713337, LOC103716479, LOC103719494, LOC103720013, LOC103723747, LOC103702929, LOC103703540, LOC108510667, LOC103706700, LOC103711581, LOC103703725, LOC103709234, LOC103705997, LOC103714929, LOC103718403, LOC103719752
Arginine biosynthetic process, and Aminoacylase activity: LOC103696155, LOC103697173, LOC103703976, LOC103704078, LOC103704649, LOC103704689, LOC103705188, LOC103705765, LOC103706983, LOC103707101, LOC103708398, LOC103708537, LOC103711322, LOC103719494, LOC103720013, LOC103702929, LOC103703540, LOC103706700, LOC103711581, LOC103703725, LOC103709234, LOC103718403
Arginine biosynthetic process, and Aminoacylase activity: LOC103696155, LOC103697173, LOC103704689, LOC103705188, LOC103706983, LOC103707101, LOC103708537, LOC103719494, LOC103702929, LOC103711581, LOC103718403
Carbamoyl-phosphate synthase (glutamine-hydrolyzing) activity, and Aspartate carbamoyltransferase activity: LOC103696155, LOC103706983, LOC103707101, LOC103708537, LOC103719494, LOC103718403
Aminoacylase activity, and Arginosuccinate synthase: LOC103697173, LOC103704689, LOC103705188, LOC103702929, LOC103711581
Arginine metabolic process: LOC103703976, LOC103704078, LOC103704649, LOC103705765, LOC103708398, LOC103711322, LOC103720013, LOC103703540, LOC103706700, LOC103703725, LOC103709234
Arginine biosynthetic process via ornithine, and Multifunctional enzyme: LOC103703976, LOC103704649, LOC103708398, LOC103720013, LOC103709234
Lysine biosynthesis: LOC103696499, LOC103696968, LOC103707814, LOC103707772, LOC103708575, LOC103713337, LOC103716479, LOC103723747, LOC108510667, LOC103714929, LOC103719752
Lysine biosynthesis: LOC103696499, LOC103708575, LOC103713337, LOC103716479, LOC108510667, LOC103714929
Threonine biosynthetic process: LOC103696968, LOC103707814, LOC103707772, LOC103723747, LOC103719752
Oxidoreductase activity, acting on the CH-NH2 group of donors, NAD or NADP as acceptor, and Ammonia ligase activity: LOC103696003, LOC103699080, LOC103701116, LOC103701654, LOC103702547, LOC103704121, LOC103704616, LOC103706772, LOC103706813, LOC103708620, LOC103710782, LOC103712938, LOC103713089, LOC103713334, LOC103716959, LOC103718373, LOC103723350, LOC103723616, LOC103709128, LOC103723038, LOC103697558, LOC103708325, LOC103705022, LOC103716926, LOC103719209
Oxidoreductase activity, acting on the CH-NH2 group of donors, NAD or NADP as acceptor, and Taurine and hypotaurine metabolism: LOC103696003, LOC103699080, LOC103701654, LOC103702547, LOC103704121, LOC103704616, LOC103706772, LOC103708620, LOC103710782, LOC103712938, LOC103713089, LOC103713334, LOC103718373, LOC103723616, LOC103723038, LOC103697558, LOC103708325, LOC103716926, LOC103719209
Oxidoreductase activity, acting on the CH-NH2 group of donors, NAD or NADP as acceptor, and Glutamate 5-kinase activity: LOC103696003, LOC103704121, LOC103704616, LOC103710782, LOC103713089, LOC103713334, LOC103718373, LOC103723038, LOC103697558, LOC103708325, LOC103719209
Glutamate 5-kinase activity, and Oxidoreductase activity, acting on the CH-NH2 group of donors, NAD or NADP as acceptor: LOC103696003, LOC103704121, LOC103718373, LOC103697558, LOC103708325, LOC103719209
Glutamate biosynthetic process, and Ammonia ligase activity: LOC103699080, LOC103701654, LOC103702547, LOC103712938, LOC103723616, LOC103716926
Asparaginase activity, and Asparagine biosynthesis: LOC103698107, LOC103709410, LOC103711935, LOC103712109, LOC103718233, LOC103718138, LOC103722747, LOC103723352
Mixed, incl. One carbon pool by folate, and De novo IMP biosynthetic process: LOC103695854, LOC103696913, LOC103697006, LOC103697550, LOC103698029, LOC103699458, LOC103701015, LOC103701236, LOC103701327, LOC103701602, LOC103702634, LOC103702738, LOC103705586, LOC103705899, LOC103706086, LOC103706384, LOC103706962, LOC103707102, LOC103708258, LOC103708270, LOC103708454, LOC103708994, LOC103711295, LOC103712114, LOC103712387, LOC103712858, LOC103712887, LOC103713180, LOC103714020, LOC103714030, LOC103715099, LOC103715645, LOC103716065, LOC103716066, LOC103716541, LOC103717174, LOC103717283, LOC103717392, LOC103719087, LOC103719564, LOC103719918, LOC103719953, LOC103719919, LOC103720219, LOC103720461, LOC103721738, LOC103722429, LOC103722608, LOC103704806, LOC103723389, LOC103699007, LOC103699149, LOC103706824, LOC103707780, LOC103714115, LOC103717892, LOC103720611, LOC103718413, LOC103721254
Glycine metabolic process, and De novo IMP biosynthetic process: LOC103696913, LOC103697006, LOC103697550, LOC103698029, LOC103701015, LOC103701327, LOC103701602, LOC103702634, LOC103702738, LOC103705586, LOC103705899, LOC103706086, LOC103706384, LOC103708270, LOC103708454, LOC103708994, LOC103711295, LOC103712387, LOC103712858, LOC103713180, LOC103714020, LOC103714030, LOC103715099, LOC103715645, LOC103716065, LOC103716066, LOC103716541, LOC103717174, LOC103717392, LOC103719087, LOC103719953, LOC103720219, LOC103720461, LOC103721738, LOC103722608, LOC103704806, LOC103723389, LOC103699007, LOC103699149, LOC103706824, LOC103707780, LOC103714115, LOC103717892, LOC103720611, LOC103721254
Glycine metabolic process, and Tetrahydrofolate interconversion: LOC103696913, LOC103697550, LOC103698029, LOC103702634, LOC103705586, LOC103705899, LOC103706384, LOC103708270, LOC103708994, LOC103712387, LOC103712858, LOC103713180, LOC103714030, LOC103715099, LOC103715645, LOC103716065, LOC103716066, LOC103717174, LOC103720219, LOC103720461, LOC103722608, LOC103723389, LOC103707780, LOC103714115, LOC103717892
Glycine metabolic process, and Methylenetetrahydrofolate reductase: LOC103696913, LOC103698029, LOC103702634, LOC103705586, LOC103705899, LOC103706384, LOC103708994, LOC103712858, LOC103713180, LOC103714030, LOC103715099, LOC103716065, LOC103716066, LOC103717174, LOC103720219, LOC103722608, LOC103723389, LOC103714115, LOC103717892
Serine family amino acid catabolic process, and Methylenetetrahydrofolate reductase: LOC103696913, LOC103698029, LOC103702634, LOC103705586, LOC103705899, LOC103706384, LOC103708994, LOC103712858, LOC103713180, LOC103714030, LOC103715099, LOC103717174, LOC103720219, LOC103717892
Glycine catabolic process, and Serine hydroxymethyltransferase: LOC103696913, LOC103698029, LOC103705586, LOC103712858, LOC103717174, LOC103720219
Sarcosine oxidase activity, and Threonine catabolic process: LOC103716065, LOC103716066, LOC103722608, LOC103723389, LOC103714115
De novo IMP biosynthetic process, and Serine binding: LOC103697006, LOC103701015, LOC103701327, LOC103701602, LOC103702738, LOC103706086, LOC103708454, LOC103711295, LOC103714020, LOC103716541, LOC103717392, LOC103719087, LOC103719953, LOC103721738, LOC103704806, LOC103699007, LOC103699149, LOC103706824, LOC103721254
De novo IMP biosynthetic process: LOC103697006, LOC103701015, LOC103701602, LOC103702738, LOC103708454, LOC103711295, LOC103719087, LOC103704806
